# Vesicle trafficking > post-Golgi trafficking > vesicle tethering > RAB-GTPase membrane association > RAB-GDI displacement factor (GDF) activities > B-G-class Rab-GDF protein

Organism: Lactuca sativa
Source: MapMan bin assignment (PLAZA 5.0)

Genes assigned to this bin (13):
- Lsat_1_v5_gn_1_36301
- Lsat_1_v5_gn_3_125641
- Lsat_1_v5_gn_3_20640
- Lsat_1_v5_gn_4_95340
- Lsat_1_v5_gn_5_133620
- Lsat_1_v5_gn_5_149240
- Lsat_1_v5_gn_5_173741
- Lsat_1_v5_gn_5_72680
- Lsat_1_v5_gn_6_74320
- Lsat_1_v5_gn_7_115581
- Lsat_1_v5_gn_8_103460
- Lsat_1_v5_gn_8_13281
- Lsat_1_v5_gn_9_60660

Identifier: 22.3.4.4.3.2
Parent bin: Vesicle trafficking > post-Golgi trafficking > vesicle tethering > RAB-GTPase membrane association > RAB-GDI displacement factor (GDF) activities
